Organism: Canis familiaris

Inferred computationally, by protein orthology, from the curated human pathway; names of forms and residue numbers follow that pathway's proteins.

Steps (the source gives no order; links and order are inferred where one step's product is used by another):

(1) PPM1D dephosphorylates RUNX2
Equation: H2O + p-S432-RUNX2:CBFB → RUNX2:CBFB + PPi
Compartment: nucleoplasm
Catalyst: PPM1D, protein serine/threonine kinase activity (EC 2.7.11.-)
Where:
  p-S432-RUNX2:CBFB = complex of phospho-RUNX2 {O-phospho-L-serine at 432}, CBFB
  RUNX2:CBFB = complex of CBFB, RUNX2
PMID: 22065775, 22544321
Next: step 2, step 3

(2) CDK4 phosphorylates RUNX2
Equation: RUNX2:CBFB + ATP → p-S451-RUNX2:CBFB + ADP
Compartment: nucleoplasm
Catalyst: CDK4:CCND1, cyclin-dependent protein serine/threonine kinase activity (active unit: CDK4) (EC 2.7.11.22)
Where:
  p-S451-RUNX2:CBFB = complex of phospho-RUNX2 {O-phospho-L-serine at 465}, CBFB
  CDK4:CCND1 = complex of CDK4, CCND1
PMID: 21913213, 21984813, 12231506, 19351720, 16613857
Follows, from another pathway: Formation of CDK4/6:CCND complexes

(3) CDK1 phosphorylates RUNX2
Equation: RUNX2:CBFB + ATP → p-S451-RUNX2:CBFB + ADP
Compartment: nucleoplasm
Catalyst: CCNB1:p-T161-CDK1, cyclin-dependent protein serine/threonine kinase activity (EC 2.7.11.22)
Where:
  CCNB1:p-T161-CDK1 = complex of Homologues of CCNB1, phospho-CDK1 {O-phospho-L-threonine at 161}
  Homologues of CCNB1 = any of CCNB1, A0A8I3NMS6
PMID: 17171635, 16407259
Follows, from another pathway: Dephosphorylation of nuclear Cyclin B1:phospho-Cdc2 (Thr 14, Tyr15) complexes by Cdc25 phosphatases

(4) RUNX2 binds SOX9
Equation: SOX9 + RUNX2 → RUNX2:SOX9
Compartment: nucleoplasm
Where:
  RUNX2:SOX9 = complex of SOX9, RUNX2
PMID: 17142326

Members (sub-pathways included) (52): A0A8I3NMS6, A0A8I3NUE4, A0A8I3P1G9, A0A8I3P6M7, A0A8I3PFZ3, A0A8I3PJW0, ADRM1, AR, CBFB, CCNB1, CCND1, CDK1, CDK4, CUL1, LOC100686569, PPM1D, PSMA1, PSMA2, PSMA3, PSMA4, PSMA5, PSMA7, PSMB1, PSMB2, PSMB3, PSMB5, PSMB6, PSMB7, PSMC1, PSMC2, PSMC3, PSMC4, PSMC5, PSMC6, PSMD1, PSMD11, PSMD12, PSMD13, PSMD2, PSMD3, PSMD6, PSMD7, PSMD8, RBM14, RBX1, RPS27A, RUNX2, SMAD1, SMAD4, SOX9, STUB1, UBA52

Name of the pathway: Transcriptional regulation by RUNX2
Reactome R-CFA-8878166

Parent pathway: Generic Transcription Pathway
Contains the pathways:
- RUNX2 regulates bone development
- Regulation of RUNX2 expression and activity

PMID: 18438928, 22189423, 12434156, 21913213, 26404249, 10572046, 26967290, 10816326, 18767962, 24924170, 15703179, 9794229, 17142326, 7891679, 27272193, 12000792, 15107406, 19020999, 22189971, 22422618, 10911365, 26060017, 12434152, 23403054, 10215629, 21931630, 27317874, 23389849, 19179305, 15030764, 9182762, 16000302, 11545733, 16115867, 24479521, 25592647, 11230154, 11857736, 18625716